Cofactor and Prosthetic Group Biosynthesis in Marinagarivorans algicola Z1
Subsystem of EMBL GEMs Marinagarivorans algicola Z1, a genome-scale metabolic model of Marinagarivorans algicola Z1. It holds 134 reactions and 121 genes.
The model file names no subsystems; reactions are grouped by the subsystem or pathway that their identifiers have in BiGG, VMH, KEGG or MetaCyc, so a group may be only a fragment of its pathway.

1. 4-amino-4-deoxychorismate synthase (ADCS), EC 2.6.1.85
   Chorismate + L-Glutamine => 4-amino-4-deoxychorismate + L-Glutamate  (cytosol)
   Genes: (WP_053979836.1 and WP_082353819.1) or (WP_053981790.1 and WP_053981791.1)

2. 4-aminobenzoate synthase (ADCL), EC 4.1.3.38
   4-amino-4-deoxychorismate => 4-Aminobenzoate + H+ + Pyruvate  (cytosol)
   Genes: WP_053980486.1 or WP_082354012.1

3. Dihydropteroate synthase (DHPS2), EC 2.5.1.15
   4-Aminobenzoate + 6-hydroxymethyl-dihydropterin pyrophosphate => Dihydropteroate + Diphosphate  (cytosol)
   Genes: WP_053980784.1

4. Dihydrofolate synthase (DHFS), EC 6.3.2.17
   ATP + Dihydropteroate + L-Glutamate => ADP + 7,8-Dihydrofolate + H+ + Phosphate  (cytosol)
   Genes: WP_053981586.1

5. Dihydrofolate reductase (DHFR), EC 1.5.1.3
   7,8-Dihydrofolate + H+ + NADPH <=> NADP+ + 5,6,7,8-Tetrahydrofolate  (cytosol)
   Genes: WP_053981542.1

6. 1-deoxy-D-xylulose 5-phosphate synthase (DXPS), EC 2.2.1.7
   Glyceraldehyde 3-phosphate + H+ + Pyruvate => CO2 + 1-deoxy-D-xylulose 5-phosphate  (cytosol)
   Genes: WP_053980749.1

7. 1-deoxy-D-xylulose reductoisomerase (DXPRIi), EC 1.1.1.267
   1-deoxy-D-xylulose 5-phosphate + H+ + NADPH => 2-C-methyl-D-erythritol 4-phosphate + NADP+  (cytosol)
   Genes: WP_053980283.1

8. 2-C-methyl-D-erythritol 4-phosphate cytidylyltransferase (MEPCT), EC 2.7.7.60
   2-C-methyl-D-erythritol 4-phosphate + CTP + H+ => 4-(cytidine 5'-diphospho)-2-C-methyl-D-erythritol + Diphosphate  (cytosol)
   Genes: WP_053981856.1

9. 4-(cytidine 5'-diphospho)-2-C-methyl-D-erythritol kinase (CDPMEK), EC 2.7.1.148
   4-(cytidine 5'-diphospho)-2-C-methyl-D-erythritol + ATP => 2-phospho-4-(cytidine 5'-diphospho)-2-C-methyl-D-erythritol + ADP + H+  (cytosol)
   Genes: WP_053981050.1

10. 2-C-methyl-D-erythritol 2,4-cyclodiphosphate synthase (MECDPS), EC 4.6.1.12
   2-phospho-4-(cytidine 5'-diphospho)-2-C-methyl-D-erythritol => 2-C-methyl-D-erythritol 2,4-cyclodiphosphate + CMP  (cytosol)
   Genes: WP_053982148.1

11. 2C-methyl-D-erythritol 2,4 cyclodiphosphate dehydratase (MECDPDH2)
   2-C-methyl-D-erythritol 2,4-cyclodiphosphate + NADH => 1-hydroxy-2-methyl-2-(E)-butenyl 4-diphosphate + H2O + NAD+  (cytosol)
   Genes: WP_053980674.1

12. 1-hydroxy-2-methyl-2-(E)-butenyl 4-diphosphate reductase (dmpp) (DMPPS), EC 1.17.1.2
   H+ + 1-hydroxy-2-methyl-2-(E)-butenyl 4-diphosphate + NADH => Dimethylallyl diphosphate + H2O + NAD+  (cytosol)
   Genes: WP_053981161.1

13. Dimethylallyltranstransferase (DMATT), EC 2.5.1.1
   Dimethylallyl diphosphate + Isopentenyl diphosphate => Geranyl diphosphate + Diphosphate  (cytosol)
   Genes: WP_082354013.1

14. Geranyltranstransferase (GRTT), EC 2.5.1.10
   Geranyl diphosphate + Isopentenyl diphosphate => Farnesyl diphosphate + Diphosphate  (cytosol)
   Genes: WP_082354013.1

15. Octaprenyl pyrophosphate synthase (OCTDPS), EC 2.5.1.90
   Farnesyl diphosphate + 5 Isopentenyl diphosphate => All-trans-Octaprenyl diphosphate + 5 Diphosphate  (cytosol)
   Genes: WP_053981624.1

16. 1,4-dihydroxy-2-naphthoate octaprenyltransferase (DHNAOT4), EC 2.5.1.74
   1,4-Dihydroxy-2-naphthoate + H+ + All-trans-Octaprenyl diphosphate => 2-Demethylmenaquinol 8 + CO2 + Diphosphate  (cytosol)

17. S-adenosylmethione:2-demthylmenaquinole methyltransferase (menaquinone 8) (AMMQLT8), EC 2.1.1.163
   2-Demethylmenaquinol 8 + S-Adenosyl-L-methionine => S-Adenosyl-L-homocysteine + H+ + Menaquinol 8  (cytosol)
   Genes: WP_053980522.1

18. Hydroxybenzoate octaprenyltransferase (HBZOPT), EC 2.5.1.39
   4-Hydroxybenzoate + All-trans-Octaprenyl diphosphate => 3-Octaprenyl-4-hydroxybenzoate + Diphosphate  (cytosol)
   Genes: WP_053979830.1

19. Octaprenyl-hydroxybenzoate decarboxylase (OPHBDC), EC 4.1.1.98
   3-Octaprenyl-4-hydroxybenzoate + H+ => 2-Octaprenylphenol + CO2  (cytosol)
   Genes: WP_053979834.1

20. 2-Octaprenylphenol hydroxylase (OPHHX)
   2-Octaprenylphenol + 0.5 O2 => 2-Octaprenyl-6-hydroxyphenol  (cytosol)
   Genes: WP_053980520.1

21. Undecaprenyl diphosphate synthase (UDCPDPS), EC 2.5.1, 2.5.1.31, 2.5.1.
   Farnesyl diphosphate + 8 Isopentenyl diphosphate => 8 Diphosphate + Undecaprenyl diphosphate  (cytosol)
   Genes: WP_053980282.1

22. 1-hydroxy-2-methyl-2-(E)-butenyl 4-diphosphate reductase (ipdp) (IPDPS), EC 1.17.1.2
   H+ + 1-hydroxy-2-methyl-2-(E)-butenyl 4-diphosphate + NADH => H2O + Isopentenyl diphosphate + NAD+  (cytosol)
   Genes: WP_053980199.1 or WP_053981161.1

23. 2C-methyl-D-erythritol 2,4 cyclodiphosphate dehydratase (MECDPDH5)
   2-C-methyl-D-erythritol 2,4-cyclodiphosphate + 2 Flavodoxin reduced + H+ => 2 Flavodoxin semi oxidized + 1-hydroxy-2-methyl-2-(E)-butenyl 4-diphosphate + H2O  (cytosol)
   Genes: (WP_053980674.1 and WP_053981179.1) or (WP_053980674.1 and WP_053981824.1)

24. Pyridoxine 5'-phosphate synthase (PDX5PS)
   1-deoxy-D-xylulose 5-phosphate + NAD+ + O-Phospho-4-hydroxy-L-threonine => CO2 + H+ + 2 H2O + NADH + Pyridoxine 5'-phosphate + Phosphate  (cytosol)
   Genes: WP_053980709.1 and WP_053980910.1

25. Pyridoxine 5'-phosphate oxidase (PDX5POi), EC 1.4.3.5
   O2 + Pyridoxine 5'-phosphate => Hydrogen peroxide + Pyridoxal 5'-phosphate  (cytosol)
   Genes: WP_053981358.1

26. D-alanine transaminase (ALATA_D2)
   D-Alanine + Pyridoxal 5'-phosphate => Pyridoxamine 5'-phosphate + Pyruvate  (cytosol)
   Genes: WP_053980808.1

27. Pyridoxamine 5'-phosphate oxidase (PYAM5PO), EC 1.4.3.5
   H2O + O2 + Pyridoxamine 5'-phosphate => Hydrogen peroxide + Ammonium + Pyridoxal 5'-phosphate  (cytosol)
   Genes: WP_053981358.1

28. Alanine transaminase (ALATA_L2)
   L-Alanine + Pyridoxal 5'-phosphate => Pyridoxamine 5'-phosphate + Pyruvate  (cytosol)
   Genes: WP_053980808.1

29. Pyridoxine 5-phosphate phosphatase (PDXPP), EC 3.1.3.74
   H2O + Pyridoxine 5'-phosphate => Phosphate + Pyridoxine  (cytosol)
   Genes: WP_053979511.1

30. Pyridoxine kinase (PYDXNK), EC 2.7.1.35
   ATP + Pyridoxine => ADP + H+ + Pyridoxine 5'-phosphate  (cytosol)

31. Thiazole phosphate synthesis (THZPSN)
   ATP + L-Cysteine + 1-deoxy-D-xylulose 5-phosphate + L-Tyrosine => 4-Methyl-5-(2-phosphoethyl)-thiazole + L-Alanine + AMP + CO2 + H+ + H2O + Diphosphate + 4-Hydroxy-benzyl alcohol  (cytosol)
   Genes: WP_053979612.1 or WP_053982258.1

32. Thiamine-phosphate diphosphorylase (TMPPP), EC 2.5.1.3
   2-Methyl-4-amino-5-hydroxymethylpyrimidine diphosphate + 4-Methyl-5-(2-phosphoethyl)-thiazole + H+ => Diphosphate + Thiamin monophosphate  (cytosol)
   Genes: WP_053980122.1

33. Thiamine-phosphate kinase (TMPK), EC 2.7.4.16
   ATP + Thiamin monophosphate => ADP + Thiamine diphosphate  (cytosol)
   Genes: WP_053979612.1 or WP_053981759.1

34. Thiamin pyrophosphatase (TDP), EC 3.6.1.15
   H2O + Thiamine diphosphate => H+ + Phosphate + Thiamin monophosphate  (cytosol)
   Genes: WP_053981224.1

35. Acidphosphatase (THMDP), EC 3.1.3.2
   2 H2O + Thiamine diphosphate => H+ + 2 Phosphate + Thiamin  (cytosol)

36. Gamma-glutamylcysteine synthetase (GLUCYS), EC 6.3.2.2
   ATP + L-Cysteine + L-Glutamate => ADP + Gamma-L-Glutamyl-L-cysteine + H+ + Phosphate  (cytosol)
   Genes: WP_053979323.1

37. Glutathione synthetase (GTHS), EC 6.3.2.3
   ATP + Gamma-L-Glutamyl-L-cysteine + Glycine => ADP + Reduced glutathione + H+ + Phosphate  (cytosol)
   Genes: WP_053979774.1

38. Formaldehyde glutathione ligase (spontaneous) (FALGTHLs), EC 4.4.1.22
   Formaldehyde + Reduced glutathione <=> Hydroxymethylglutathione  (cytosol)
   Genes: none (spontaneous)

39. Formaldehyde dehydrogenase (FALDH2), EC 1.1.1, 1.1.1.284
   Hydroxymethylglutathione + NAD+ <=> S-Formylglutathione + H+ + NADH  (cytosol)
   Genes: WP_053980099.1

40. S-Formylglutathione hydralase (SFGTHi), EC 3.1.2.12
   S-Formylglutathione + H2O => Formate + Reduced glutathione + H+  (cytosol)
   Genes: WP_053980098.1

41. Glutathione oxidoreductase (GTHOr), EC 1.8.1.7
   Oxidized glutathione + H+ + NADPH <=> 2 Reduced glutathione + NADP+  (cytosol)
   Genes: WP_053982137.1

42. Glutamyl-tRNA synthetase (GLUTRS), EC 6.1.1.24
   ATP + L-Glutamate + TRNA (Glu) => AMP + L-Glutamyl-tRNA(Glu) + Diphosphate  (cytosol)
   Genes: WP_053981190.1 or WP_082354126.1

43. Glutamyl-tRNA reductase (GLUTRR), EC 1.2.1.70
   L-Glutamyl-tRNA(Glu) + H+ + NADPH => L-Glutamate 1-semialdehyde + NADP+ + TRNA (Glu)  (cytosol)
   Genes: WP_053981034.1

44. Glutamate-1-semialdehyde aminotransferase (G1SAT), EC 5.4.3.8
   L-Glutamate 1-semialdehyde <=> 5-Amino-4-oxopentanoate  (cytosol)
   Genes: WP_053980016.1

45. Porphobilinogen synthase (PPBNGS), EC 4.2.1.24
   2 5-Amino-4-oxopentanoate => H+ + 2 H2O + Porphobilinogen  (cytosol)
   Genes: WP_053981836.1

46. Hydroxymethylbilane synthase (HMBS), EC 4.3.1.8
   H2O + 4 Porphobilinogen => Hydroxymethylbilane + 4 Ammonium  (cytosol)
   Genes: WP_053981733.1

47. Uroporphyrinogen-III synthase (UPP3S), EC 4.2.1.75
   Hydroxymethylbilane => H2O + Uroporphyrinogen III  (cytosol)
   Genes: WP_053981651.1 or WP_053981941.1

48. Uroporphyrinogen methyltransferase (UPP3MT), EC 2.1.1.107
   2 S-Adenosyl-L-methionine + Uroporphyrinogen III => 2 S-Adenosyl-L-homocysteine + Dihydrosirohydrochlorin + H+  (cytosol)
   Genes: WP_053979975.1 or WP_053981651.1 or WP_053981942.1

49. Sirohydrochlorin dehydrogenase (NAD) (SHCHD2), EC 1.3.1.76
   Dihydrosirohydrochlorin + NAD+ => H+ + NADH + Sirohydrochlorin  (cytosol)
   Genes: WP_053979975.1

50. Sirohydrochlorin ferrochelatase (SHCHF), EC 4.99.1.4
   Fe2+ + Sirohydrochlorin => 3 H+ + Siroheme  (cytosol)
   Genes: WP_053979975.1

51. Uroporphyrinogen decarboxylase (uroporphyrinogen III) (UPPDC1), EC 4.1.1.37
   4 H+ + Uroporphyrinogen III => 4 CO2 + Coproporphyrinogen III  (cytosol)
   Genes: WP_053981745.1

52. Coproporphyrinogen oxidase (O2 required) (CPPPGO), EC 1.3.3.3
   Coproporphyrinogen III + 2 H+ + O2 => 2 CO2 + 2 H2O + Protoporphyrinogen IX  (cytosol)
   Genes: WP_053982096.1

53. Protoporphyrinogen oxidase (aerobic) (PPPGO), EC 1.3.3.4
   1.5 O2 + Protoporphyrinogen IX => 3 H2O + Protoporphyrin  (cytosol)
   Genes: WP_053981036.1 or WP_053981423.1

54. Ferrochelatase (FCLT), EC 4.99.1.1
   Fe2+ + Protoporphyrin => 2 H+ + Protoheme  (cytosol)
   Genes: WP_053981332.1

55. Oxygen Independent coproporphyrinogen-III oxidase (CPPPGO2), EC 1.3.99.22
   2 S-Adenosyl-L-methionine + Coproporphyrinogen III => 2 CO2 + 2 5'-Deoxyadenosine + 2 L-Methionine + Protoporphyrinogen IX  (cytosol)
   Genes: WP_053980082.1 or WP_082353916.1 or WP_082354094.1

56. 5'-deoxyadenosine nuclosidase (5DOAN)
   5'-Deoxyadenosine + H2O => 5'-deoxyribose + Adenine  (cytosol)

57. O-Phospho-4-hydroxy-L-threonine:2-oxoglutarate aminotransferase (OHPBAT), EC 2.6.1.52
   L-Glutamate + 2-Oxo-3-hydroxy-4-phosphobutanoate <=> 2-Oxoglutarate + O-Phospho-4-hydroxy-L-threonine  (cytosol)

58. 4-Hydroxy-L-threonine synthase (4HTHRS), EC 4.2.3.1
   H2O + O-Phospho-4-hydroxy-L-threonine => 4-Hydroxy-L-threonine + Phosphate  (cytosol)
   Genes: WP_053980848.1

59. 4-Hydroxy-L-threonine kinase (4HTHRK), EC 2.7.1
   4-Hydroxy-L-threonine + ATP => ADP + H+ + O-Phospho-4-hydroxy-L-threonine  (cytosol)

60. S-adenosylmethione:2-demethylmenaquinone methyltransferase (AMMQT8_2)
   2-Demethylmenaquinone 8 + S-Adenosyl-L-methionine => S-Adenosyl-L-homocysteine + H+ + Menaquinone 8  (cytosol)
   Genes: WP_053980522.1

61. L-aspartate oxidase (ASPO4)
   L-Aspartate + Menaquinone 8 => H+ + Iminoaspartate + Menaquinol 8  (cytosol)
   Genes: WP_053980196.1

62. Quinolinate synthase (QULNS), EC 2.5.1.72
   Dihydroxyacetone phosphate + Iminoaspartate => 2 H2O + Phosphate + Quinolinate  (cytosol)
   Genes: WP_053981435.1

63. Nicotinate-nucleotide diphosphorylase (carboxylating) (NNDPR), EC 2.4.2.19
   2 H+ + 5-Phospho-alpha-D-ribose 1-diphosphate + Quinolinate => CO2 + Nicotinate D-ribonucleotide + Diphosphate  (cytosol)
   Genes: WP_082353999.1

64. 4-amino-2-methyl-5-phosphomethylpyrimidine synthetase (AMPMS2)
   5-amino-1-(5-phospho-D-ribosyl)imidazole + H2O + NAD+ => 4-Amino-2-methyl-5-phosphomethylpyrimidine + 2 Formate + 3 H+ + NADH  (cytosol)
   Genes: WP_053981187.1

65. Phosphomethylpyrimidine kinase (PMPK), EC 2.7.4.7
   4-Amino-2-methyl-5-phosphomethylpyrimidine + ATP => 2-Methyl-4-amino-5-hydroxymethylpyrimidine diphosphate + ADP  (cytosol)
   Genes: WP_053980015.1 or WP_053980122.1 or WP_082354097.1

66. 2-Methyl-4-amino-5-hydroxymethylpyrimidine diphosphatase (2MAHMP)
   2-Methyl-4-amino-5-hydroxymethylpyrimidine diphosphate + H2O => 4-Amino-2-methyl-5-phosphomethylpyrimidine + H+ + Phosphate  (cytosol)
   Genes: WP_053981224.1

67. Aspartate 1-decarboxylase (ASP1DC), EC 4.1.1.15
   L-Aspartate + H+ => Beta-Alanine + CO2  (cytosol)
   Genes: WP_053979569.1

68. Pantothenate synthase (PANTS), EC 6.3.2.1
   Beta-Alanine + ATP + (R)-Pantoate => AMP + H+ + (R)-Pantothenate + Diphosphate  (cytosol)
   Genes: WP_053979570.1

69. Pantothenate kinase (PNTK), EC 2.7.1.33
   ATP + (R)-Pantothenate => D-4'-Phosphopantothenate + ADP + H+  (cytosol)
   Genes: WP_053979682.1

70. Phosphopantothenate-cysteine ligase (PPNCL2), EC 6.3.2.5
   D-4'-Phosphopantothenate + CTP + L-Cysteine => N-((R)-4-Phosphopantothenoyl)-L-cysteine + CMP + H+ + Diphosphate  (cytosol)
   Genes: WP_053981639.1

71. Phosphopantothenoylcysteine decarboxylase (PPCDC), EC 4.1.1.36
   N-((R)-4-Phosphopantothenoyl)-L-cysteine + H+ => CO2 + Pantetheine 4'-phosphate  (cytosol)
   Genes: WP_053981639.1

72. Pantetheine-phosphate adenylyltransferase (PTPATi), EC 2.7.7.3
   ATP + H+ + Pantetheine 4'-phosphate => Dephospho-CoA + Diphosphate  (cytosol)
   Genes: WP_053981497.1

73. Dephospho-CoA kinase (DPCOAK), EC 2.7.1.24
   ATP + Dephospho-CoA => ADP + CoA + H+  (cytosol)
   Genes: WP_053981040.1

74. L-aspartate oxidase (ASPO3)
   L-Aspartate + Ubiquinone-8 => H+ + Iminoaspartate + Ubiquinol-8  (cytosol)
   Genes: WP_053980196.1

75. L-aspartate oxidase (ASPO5), EC 1.5.99
   L-Aspartate + Fumarate => H+ + Iminoaspartate + Succinate  (cytosol)
   Genes: WP_053980196.1

76. L-aspartate oxidase (ASPO6), EC 1.4.3.16
   L-Aspartate + O2 => H+ + Hydrogen peroxide + Iminoaspartate  (cytosol)
   Genes: WP_053980196.1

77. Biotin synthase (ala-L producing) (BTS2)
   L-Cysteine + Dethiobiotin => L-Alanine + Biotin + 2 H+  (cytosol)
   Genes: WP_053981460.1

78. Biotin synthase (BTS3r), EC 2.8.1.6
   Dethiobiotin + 2 Sulfur <=> Biotin + Hydrogen sulfide  (cytosol)

79. Biotin synthase (BTS4), EC 2.8.1.6
   S-Adenosyl-L-methionine + Dethiobiotin + Sulfur => Biotin + 5'-Deoxyadenosine + H+ + L-Methionine  (cytosol)
   Genes: WP_053981460.1

80. Cobinamide adenyltransferase (CBIAT), EC 2.5.1.17
   ATP + Cobinamide + H+ <=> Adenosyl cobinamide + Inorganic triphosphate  (cytosol)
   Genes: WP_053981139.1 or WP_053981279.1

81. Cob(I)alamin adenosyltransferase (CBLAT), EC 2.5.1.17
   ATP + Cob(I)alamin + H+ <=> Adenosylcobalamin + Inorganic triphosphate  (cytosol)
   Genes: WP_053981139.1 or WP_053981279.1

82. Cobinamide adenyltransferase (CBIAT_DELETE)
   ATP + Cobinamide + H2O => Adenosyl cobinamide + Phosphate + Diphosphate  (cytosol)
   Genes: WP_053981279.1

83. Cob(I)alamin adenosyltransferase (CBLAT_DELETE), EC 2.5.1.17
   ATP + Cob(I)alamin + H2O => Adenosylcobalamin + Phosphate + Diphosphate  (cytosol)
   Genes: WP_053981279.1

84. Cyclic pyranopterin monophosphate synthase (CPMPS), EC 4.1.99.18
   GTP + H2O => Cyclic pyranopterin monophosphate + Diphosphate  (cytosol)

85. Molybdopterin synthase (MPTS)
   Cyclic pyranopterin monophosphate + Cu2+ + 2 MoaD Protein with thiocarboxylate => 5 H+ + 2 MoaD Protein with carboxylate + Molybdopterin  (cytosol)
   Genes: WP_053980852.1 and WP_053982189.1

86. Molybdopterin synthase sulfurylase (MPTSS)
   ATP + H+ + MoaD Protein with carboxylate => MoaD Protein with bound AMP + Diphosphate  (cytosol)
   Genes: WP_053981037.1

87. MoaD sulfuration (nadh, assumed) (MOADSUx)
   IscS with bound sulfur + MoaD Protein with bound AMP + NADH => AMP + IscS sulfur acceptor protein + MoaD Protein with thiocarboxylate + NAD+  (cytosol)
   Genes: WP_053980033.1 and WP_053982189.1

88. ISC Cysteine desulfuration (ICYSDS)
   L-Cysteine + IscS sulfur acceptor protein => L-Alanine + IscS with bound sulfur  (cytosol)
   Genes: WP_053980033.1

89. Molybdopterin adenylyltransferase (MPTAT), EC 2.7.7.75
   ATP + H+ + Molybdopterin => Adenylated molybdopterin + Diphosphate  (cytosol)
   Genes: WP_053981192.1

90. Bis-molybdenum cofactor synthase (BMOCOS)
   Molybdenum cofactor + Adenylated molybdopterin => AMP + Bis-molybdenum cofactor + Cu2+  (cytosol)
   Genes: WP_053981193.1

91. Bis-molybdopterin guanine dinucleotide synthase (single GDP) (BMOGDS1)
   Bis-molybdenum cofactor + GTP + H+ => Bis-molybdopterin mono-guanine dinucleotide + Diphosphate  (cytosol)
   Genes: WP_053981357.1

92. Bis-molybdopterin guanine dinucleotide synthase (BMOGDS2)
   Bis-molybdopterin mono-guanine dinucleotide + GTP + H+ => Bis-molybdopterin guanine dinucleotide + Diphosphate  (cytosol)
   Genes: WP_053981357.1

93. Molybdenum cofactor synthase (MOCOS)
   2 H+ + Molybdate + Adenylated molybdopterin => AMP + Cu2+ + H2O + Molybdenum cofactor  (cytosol)
   Genes: WP_053981193.1

94. 3,4-Dihydroxy-2-butanone-4-phosphate synthase (DB4PS), EC 4.1.99.12
   D-Ribulose 5-phosphate => 3,4-dihydroxy-2-butanone 4-phosphate + Formate + H+  (cytosol)
   Genes: WP_053979610.1

95. Riboflavin synthase (RBFSa), EC 2.5.1.78
   4-(1-D-Ribitylamino)-5-aminouracil + 3,4-dihydroxy-2-butanone 4-phosphate => 6,7-Dimethyl-8-(1-D-ribityl)lumazine + 2 H2O + Phosphate  (cytosol)
   Genes: WP_053979611.1

96. Riboflavin synthase (RBFSb), EC 2.5.1.9
   2 6,7-Dimethyl-8-(1-D-ribityl)lumazine => 4-(1-D-Ribitylamino)-5-aminouracil + Riboflavin  (cytosol)
   Genes: WP_053979609.1

97. Riboflavin kinase (RBFK), EC 2.7.1.26
   ATP + Riboflavin => ADP + FMN + H+  (cytosol)
   Genes: WP_053980202.1 or WP_053981415.1

98. FMN adenylyltransferase (FMNAT), EC 2.7.7.2
   ATP + FMN + H+ => FAD + Diphosphate  (cytosol)
   Genes: WP_053980202.1

99. FMN reductase (FMNRx), EC 1.5.1.42
   FMN + H+ + NADH => Reduced FMN + NAD+  (cytosol)
   Genes: WP_053980542.1

100. Erythrose 4-phosphate dehydrogenase (E4PD), EC 1.2.1.72
   D-Erythrose 4-phosphate + H2O + NAD+ <=> 4-Phospho-D-erythronate + 2 H+ + NADH  (cytosol)
   Genes: WP_053979917.1 or WP_053980862.1

101. Erythronate 4-phosphate (4per) dehydrogenase (PERD), EC 1.1.1.290
   4-Phospho-D-erythronate + NAD+ <=> H+ + NADH + 2-Oxo-3-hydroxy-4-phosphobutanoate  (cytosol)
   Genes: WP_053981777.1

102. Glutathione hydralase (periplasmic) (GTHRDHpp), EC 3.4.19, 3.4.19.13
   Reduced glutathione + H2O => Cys-Gly + L-Glutamate  (periplasm)
   Genes: WP_053981159.1

103. GTP cyclohydrolase I (GTPCI), EC 3.5.4.16
   GTP + H2O => 2-Amino-4-hydroxy-6-(erythro-1,2,3-trihydroxypropyl)dihydropteridine triphosphate + Formate + H+  (cytosol)
   Genes: WP_053980560.1

104. Dihydroneopterin triphosphate pyrophosphatase (DNTPPA), EC 3.6.1.67
   2-Amino-4-hydroxy-6-(erythro-1,2,3-trihydroxypropyl)dihydropteridine triphosphate + H2O => Dihydroneopterin monophosphate + H+ + Diphosphate  (cytosol)
   Genes: WP_053980813.1 or WP_053981538.1 or WP_053981986.1 or WP_082353800.1 or WP_082354000.1

105. Dihydroneopterin monophosphate dephosphorylase (DNMPPA), EC 3.6.1.-
   Dihydroneopterin monophosphate + H2O => Dihydroneopterin + Phosphate  (cytosol)
   Genes: WP_053980813.1 or WP_053981538.1 or WP_082354000.1

106. Dihydroneopterin aldolase reversible (DHNPA2r), EC 4.1.2.25
   Dihydroneopterin <=> 6-hydroxymethyl dihydropterin + Glycolaldehyde  (cytosol)
   Genes: WP_053980054.1

107. 6-hydroxymethyl-dihydropterin pyrophosphokinase (HPPK2), EC 2.7.6.3
   6-hydroxymethyl dihydropterin + ATP => 6-hydroxymethyl-dihydropterin pyrophosphate + AMP + H+  (cytosol)
   Genes: WP_053979237.1

108. GTP cyclohydrolase II (25drapp) (GTPCII2), EC 3.5.4.25
   GTP + 3 H2O => 2,5-Diamino-6-(ribosylamino)-4-(3H)-pyrimidinone 5'-phosphate + Formate + 2 H+ + Diphosphate  (cytosol)

109. Diaminohydroxyphosphoribosylaminopryrimidine deaminase (25drapp) (DHPPDA2), EC 3.5.4.26
   2,5-Diamino-6-(ribosylamino)-4-(3H)-pyrimidinone 5'-phosphate + H+ + H2O => 5-Amino-6-(5'-phosphoribosylamino)uracil + Ammonium  (cytosol)
   Genes: WP_053979608.1

110. 5-amino-6-(5-phosphoribosylamino)uracil reductase (APRAUR), EC 1.1.1.193
   5-Amino-6-(5'-phosphoribosylamino)uracil + H+ + NADPH => 5-Amino-6-(5'-phosphoribitylamino)uracil + NADP+  (cytosol)
   Genes: WP_053979608.1

111. Pyrimidine phosphatase (PMDPHT), EC 3.1.3.-
   5-Amino-6-(5'-phosphoribitylamino)uracil + H2O => 4-(1-D-Ribitylamino)-5-aminouracil + Phosphate  (cytosol)

112. GTP diphosphokinase (GTPDPK), EC 2.7.6.5
   ATP + GTP => AMP + Guanosine 3'-diphosphate 5'-triphosphate + H+  (cytosol)
   Genes: WP_053980297.1

113. Guanosine-5'-triphosphate,3'-diphosphate diphosphatase (GTPDPDP), EC 3.6.1.40
   Guanosine 3'-diphosphate 5'-triphosphate + H2O => H+ + Phosphate + Guanosine 3',5'-bis(diphosphate)  (cytosol)
   Genes: WP_053980618.1

114. Guanosine-3',5'-bis(diphosphate) 3'-diphosphatase (PPGPPDP), EC 3.1.7.2
   H2O + Guanosine 3',5'-bis(diphosphate) => GDP + Diphosphate  (cytosol)
   Genes: WP_053980069.1

115. Hydroxyethylthiazole kinase (HETZK), EC 2.7.1.50
   4-Methyl-5-(2-hydroxyethyl)-thiazole + ATP => 4-Methyl-5-(2-phosphoethyl)-thiazole + ADP + H+  (cytosol)

116. Hydroxymethylpyrimidine kinase (ATP) (HMPK1), EC 2.7.1.49
   4-Amino-5-hydroxymethyl-2-methylpyrimidine + ATP => 4-Amino-2-methyl-5-phosphomethylpyrimidine + ADP + H+  (cytosol)
   Genes: WP_053980015.1 or WP_053980122.1 or WP_053981914.1 or WP_082354097.1

117. Lipoyl(octanoyl) transferase (LIPOCT)
   H+ + Octanoyl-ACP (n-C8:0ACP) => Acyl carrier protein + Octanoate (protein bound)  (cytosol)
   Genes: WP_053981849.1

118. Lipoate synthase (LIPOS)
   [4Fe-4S] iron-sulfur cluster + 2 S-Adenosyl-L-methionine + H+ + NAD+ + Octanoate (protein bound) => [2Fe-2S] iron-sulfur cluster + 2 5'-Deoxyadenosine + 2 Fe2+ + Lipoate (protein bound) + 2 L-Methionine + NADH  (cytosol)
   Genes: WP_053981850.1

119. Biotin synthase (BTS5)
   [2Fe-2S] iron-sulfur cluster + S-Adenosyl-L-methionine + Dethiobiotin => [2Fe-1S] desulfurated iron-sulfur cluster + Biotin + 5'-Deoxyadenosine + H+ + L-Methionine  (cytosol)
   Genes: WP_053981460.1

120. SUF [2Fe-2S] regeneration (S2FE2SR)
   [2Fe-1S] desulfurated iron-sulfur cluster + ATP + H2O + SufBCD scaffold complex + SufSE with bound sulfur => ADP + 5 H+ + Phosphate + SufBCD with bound [2Fe-2S] cluster + SufSE sulfur acceptor complex  (cytosol)
   Genes: WP_053980026.1 and WP_053980029.1 and WP_053980030.1 and WP_053980031.1 and WP_053980032.1

121. SUF [2Fe-2S] Synthesis II (S2FE2SS2)
   ATP + FADH2 + 2 Fe2+ + H2O + SufBCD with bound [2Fe-2S] cluster + 2 SufSE with bound sulfur => ADP + FAD + 7 H+ + Phosphate + SufBCD with two bound [2Fe-2S] clusters + 2 SufSE sulfur acceptor complex  (cytosol)

122. SUF [4Fe-4S] Reduction (S4FE4SR)
   FADH2 + 2 H+ + SufBCD with two bound [2Fe-2S] clusters => FAD + SufBCD with bound [4Fe-4S] cluster  (cytosol)
   Genes: WP_053980030.1 and WP_053980031.1 and WP_053980032.1

123. SUF [4Fe-4S] Transfer (S4FE4ST)
   4 H+ + SufBCD with bound [4Fe-4S] cluster => [4Fe-4S] iron-sulfur cluster + SufBCD scaffold complex  (cytosol)
   Genes: WP_053980028.1 and WP_053980030.1 and WP_053980031.1 and WP_053980032.1

124. SUF Cysteine desulfuration (SCYSDS)
   L-Cysteine + SufSE sulfur acceptor complex => L-Alanine + SufSE with bound sulfur  (cytosol)
   Genes: WP_053980026.1 and WP_053980029.1

125. SUF [2Fe-2S] Transfer (S2FE2ST)
   4 H+ + SufBCD with bound [2Fe-2S] cluster => [2Fe-2S] iron-sulfur cluster + SufBCD scaffold complex  (cytosol)
   Genes: WP_053980028.1 and WP_053980030.1 and WP_053980031.1 and WP_053980032.1

126. 3-methyl-2-oxobutanoate hydroxymethyltransferase (MOHMT), EC 2.1.2.11
   3-Methyl-2-oxobutanoate + H2O + 5,10-Methylenetetrahydrofolate => 2-Dehydropantoate + 5,6,7,8-Tetrahydrofolate  (cytosol)
   Genes: WP_053979236.1

127. 2-dehydropantoate 2-reductase (DPR), EC 1.1.1.169
   2-Dehydropantoate + H+ + NADPH => NADP+ + (R)-Pantoate  (cytosol)
   Genes: WP_053982322.1

128. NAD diphosphatase (NADDP), EC 3.6.1.9
   H2O + NAD+ => AMP + 2 H+ + NMN  (cytosol)
   Genes: WP_053979745.1 or WP_082353866.1

129. Nicotinamide-nucleotide adenylyltransferase (NMNAT), EC 2.7.7.18
   ATP + H+ + NMN => NAD+ + Diphosphate  (cytosol)

130. NAD kinase (NADK), EC 2.7.1.23
   ATP + NAD+ => ADP + H+ + NADP+  (cytosol)
   Genes: WP_053980929.1

131. NAD synthase (nh3) (NADS1), EC 6.3.1.5
   ATP + Deamino-NAD+ + Ammonium => AMP + H+ + NAD+ + Diphosphate  (cytosol)
   Genes: WP_053979950.1 or WP_053980347.1

132. Nicotinamidase (NNAM), EC 3.5.1.19
   H2O + Nicotinamide => Nicotinate + Ammonium  (cytosol)

133. Naphthoate synthase (NPHS), EC 4.1.3.36
   O-Succinylbenzoyl-CoA => CoA + 1,4-Dihydroxy-2-naphthoate  (cytosol)
   Genes: WP_053981725.1

134. Ribosylnicotinamide kinase (RNMK), EC 2.7.1.22
   ATP + N Ribosylnicotinamide C11H15N2O5 => ADP + H+ + NMN  (cytosol)

Genes: WP_053981224.1, WP_053980848.1, WP_053980486.1, WP_082354012.1, WP_053979836.1, WP_082353819.1, WP_053981790.1, WP_053981791.1, WP_053980808.1, WP_053980522.1, WP_053981187.1, WP_053979608.1, WP_053979569.1, WP_053980196.1, WP_053981193.1, WP_053981357.1, WP_053981460.1, WP_053981139.1, WP_053981279.1, WP_053981050.1, WP_053982096.1, WP_053980082.1, WP_082353916.1, WP_082354094.1, WP_053979610.1, WP_053981542.1, WP_053981586.1, WP_053980054.1, WP_053980784.1, WP_082354013.1, WP_053981161.1, WP_053980813.1, WP_053981538.1, WP_082354000.1, WP_053981986.1, WP_082353800.1, WP_053981040.1, WP_053982322.1, WP_053980283.1, WP_053980749.1, WP_053979917.1, WP_053980862.1, WP_053980099.1, WP_053981332.1, WP_053980202.1, WP_053980542.1, WP_053980016.1, WP_053979323.1, WP_053981034.1, WP_053981190.1, WP_082354126.1, WP_053982137.1, WP_053981159.1, WP_053979774.1, WP_053980560.1, WP_053980618.1, WP_053980297.1, WP_053979830.1, WP_053981733.1, WP_053980015.1, WP_053980122.1, WP_053981914.1, WP_082354097.1, WP_053979237.1, WP_053980033.1, WP_053980199.1, WP_053981849.1, WP_053981850.1, WP_053980674.1, WP_053981179.1, WP_053981824.1, WP_053982148.1, WP_053981856.1, WP_053982189.1, WP_053979236.1, WP_053981192.1, WP_053980852.1, WP_053981037.1, WP_053979745.1, WP_082353866.1, WP_053980929.1, WP_053979950.1, WP_053980347.1, WP_082353999.1, WP_053981725.1, WP_053981624.1, WP_053979834.1, WP_053980520.1, WP_053979570.1, WP_053981358.1, WP_053980709.1, WP_053980910.1, WP_053979511.1, WP_053981777.1, WP_053979682.1, WP_053981836.1, WP_053981639.1, WP_053980069.1, WP_053981036.1, WP_053981423.1, WP_053981497.1, WP_053981435.1, WP_053981415.1, WP_053979611.1, WP_053979609.1, WP_053980026.1, WP_053980029.1, WP_053980030.1, WP_053980031.1, WP_053980032.1, WP_053980028.1, WP_053980098.1, WP_053979975.1, WP_053979612.1, WP_053982258.1, WP_053981759.1, WP_053980282.1, WP_053981651.1, WP_053981942.1, WP_053981941.1, WP_053981745.1